Glycogen biosynthesis in Winogradskyella flava

Class: Glycan biosynthesis. Proteins placed by automatic annotation (unreviewed entries).

Other members. Genes: glgB (H7F21_17090, A0A842IYQ0)
